Protein biosynthesis > translation initiation > Pre-Initiation Complex (PIC) module
Daucus carota, MapMan bin assignment (PLAZA 5.0)

Identifier: 17.4.1
Parent bin: Protein biosynthesis > translation initiation
Child terms with annotated genes: Protein biosynthesis > translation initiation > Pre-Initiation Complex (PIC) module > eIF1 PIC assembly factor activity (6); Protein biosynthesis > translation initiation > Pre-Initiation Complex (PIC) module > eIF2 Met-tRNA binding factor activity (19); Protein biosynthesis > translation initiation > Pre-Initiation Complex (PIC) module > eIF3 mRNA-to-PIC binding complex (18)

Protein biosynthesis > translation initiation > Pre-Initiation Complex (PIC) module > eIF1 PIC assembly factor activity (6):
DCAR_010025, DCAR_024935, DCAR_022531, DCAR_008645, DCAR_016708, DCAR_005371

Protein biosynthesis > translation initiation > Pre-Initiation Complex (PIC) module > eIF2 Met-tRNA binding factor activity (19):
DCAR_021426, DCAR_004793, DCAR_022349, DCAR_023122, DCAR_011340, DCAR_015129, DCAR_023289, DCAR_002471, DCAR_031211, DCAR_024893, DCAR_007657, DCAR_006415, DCAR_030520, DCAR_029862, DCAR_000505, DCAR_027068, DCAR_029994, DCAR_014789, DCAR_031608

Protein biosynthesis > translation initiation > Pre-Initiation Complex (PIC) module > eIF3 mRNA-to-PIC binding complex (18):
- DCAR_001263
- DCAR_003377
- DCAR_004354
- DCAR_007707
- DCAR_009561
- DCAR_009639
- DCAR_011034
- DCAR_011739
- DCAR_014838
- DCAR_015638
- DCAR_018928
- DCAR_019930
- DCAR_020512
- DCAR_022132
- DCAR_024898
- DCAR_028530
- DCAR_029539
- DCAR_032139
